A KEGG organism pathway
Organism: Devosia rhodophyticola (Prokaryotes > Bacteria > Alphaproteobacteria > Devosia)
Genes are placed on KEGG's reference pathway by orthology. The organism may not use every step.

## Genes
  PSQ90_10380: RNA pyrophosphohydrolase [K08311; EC 3.6.1.-]
  PSQ90_15595: Rne/Rng family ribonuclease [K08300; EC 3.1.26.12]
  eno (PSQ90_05960): phosphopyruvate hydratase [K01689; EC 4.2.1.11]
  eno (PSQ90_16625): phosphopyruvate hydratase [K01689; EC 4.2.1.11]
  pnp (PSQ90_03055): polyribonucleotide nucleotidyltransferase [K00962; EC 2.7.7.8]
  PSQ90_12085: DEAD/DEAH box helicase [K11927; EC 5.6.2.7]
  rnr (PSQ90_15865): ribonuclease R [K12573; EC 3.1.13.1]
  PSQ90_15275: DEAD/DEAH box helicase [K05592; EC 5.6.2.7]
  rho (PSQ90_08175): transcription termination factor Rho [K03628]
  PSQ90_00070: ribonuclease J [K12574; EC 3.1.-.-]
  dnaK (PSQ90_08005): molecular chaperone DnaK [K04043]
  groL (PSQ90_03920): chaperonin GroEL [K04077; EC 5.6.1.7]
  PSQ90_16280: RNA degradosome polyphosphate kinase [K00937; EC 2.7.4.1]
  ppk2 (PSQ90_04575): polyphosphate kinase 2 [K22468; EC 2.7.4.34]
  PSQ90_12235: CCA tRNA nucleotidyltransferase [K00970; EC 2.7.7.19]

Name of this pathway: RNA degradation - Devosia rhodophyticola
KEGG pathway drp03018
Class: Genetic Information Processing > Folding, sorting and degradation
